Organism: Portunus trituberculatus. Proteins placed by automatic annotation (unreviewed entries).

Member: heparosan-N-sulfate-glucuronate 5-epimerase (EC 5.1.3.17). Genes: GLCE_0 (E2C01_007181, A0A5B7CZE1)
  [heparosan-N-sulfate](n) = [heparan-N-sulfate](n) [RHEA:20197]

Pathway: heparin biosynthesis (glycan metabolism) in Portunus trituberculatus.
